AGORA2 Turicimonas muris YL45: genome-scale metabolic model of Turicimonas muris YL45 (version 2.01)
AGORA2 reconstructs the metabolism of human-associated microbes: drafts from KBase/ModelSEED refined with the DEMETER pipeline (Heinken et al. 2023, PMID 36658342).

The model has 1082 reactions, 1039 metabolites and 527 genes. Metabolites by compartment: cytosol 813, extracellular space 113, periplasm 113.

Subsystems (reactions, genes):
- Transport, periplasmatic: 239, 0
- Glycerophospholipid metabolism: 155, 14
- Exchange/demand reaction: 117, 101
- Fatty acid synthesis: 102, 10
- Nucleotide interconversion: 43, 20
- Lipopolysaccharide biosynthesis: 30, 13
- Reactions with no subsystem: 23, 12
- Valine, leucine, and isoleucine metabolism: 19, 11
- Cell wall biosynthesis: 19, 14
- Peptide metabolism: 18, 6
- Folate metabolism: 18, 10
- Glycolysis/gluconeogenesis: 17, 14
- Ubiquinone and other terpenoid-quinone biosynthesis: 17, 2
- Citric acid cycle: 14, 66
- Glycine, serine, alanine, and threonine metabolism: 14, 16
- Terpenoid backbone biosynthesis: 14, 8
- Arginine and proline metabolism: 11, 12
- Purine synthesis: 11, 11
- Histidine metabolism: 11, 14
- CoA synthesis: 10, 8
- Phenylalanine metabolism: 10, 13
- NAD metabolism: 10, 6
- Purine catabolism: 8, 5
- Pyruvate metabolism: 8, 12
- Methionine and cysteine metabolism: 8, 8
- Vitamin B2 metabolism: 8, 7
- Pyrimidine synthesis: 8, 16
- Pentose phosphate pathway: 8, 7
- Aminosugar metabolism: 8, 8
- Vitamin B6 metabolism: 7, 5
- Vitamin B12 metabolism: 7, 2
- Alanine and aspartate metabolism: 7, 30
- Thiamine metabolism: 7, 5
- Urea cycle: 6, 7
- Pyrimidine catabolism: 6, 4
- Lysine metabolism: 6, 7
- Heme synthesis: 6, 5
- Cholesterol metabolism: 4, 3
- Glyoxylate and dicarboxylate metabolism: 4, 12
- Glutamate metabolism: 4, 8
- Nucleotide salvage pathway: 3, 3
- Tetrahydrobiopterin metabolism: 3, 2
- Inositol phosphate metabolism: 3, 1
- Tyrosine metabolism: 3, 7
- Tryptophan metabolism: 3, 2
- Fatty acid oxidation: 2, 4
- Glutathione metabolism: 2, 6
- Fructose and mannose metabolism: 2, 2
- Nucleotide sugar metabolism: 2, 2
- Galactose metabolism: 2, 3
- tRNA Charging: 2, 2
- Others: 2, 4
- Nitrogen metabolism: 2, 1
- Pentose and glucuronate interconversions: 1, 1
- Propanoate metabolism: 1, 5
- Biotin metabolism: 1, 2
- Benzoate degradation: 1, 2
- Miscellaneous: 1, 1
- Oxidative phosphorylation: 1, 1
- ROS detoxification: 1, 1
- Sulfur metabolism: 1, 2
- Unassigned: 1, 1